Gut microbiome atlas model msp_1350: Transport
Organism: unclassified Prevotella (metagenomic species pangenome msp_1350)
156 reactions.
The model file names no subsystems; reactions are grouped by the subsystem or pathway that their identifiers have in BiGG, VMH, KEGG or MetaCyc, so a group may be only a fragment of its pathway.

- Cl- [boundary] ⇌ Cl- [cytosol]. t_Cl, no gene assigned.
- Sulfate [boundary] ⇌ Sulfate [cytosol]. t_Sulfate, no gene assigned.
- Cu2+ [boundary] ⇌ Cu2+ [cytosol]. t_Cu2+, no gene assigned.
- Mg [boundary] ⇌ Mg [cytosol]. t_Mg, no gene assigned.
- Ca2+ [boundary] ⇌ Ca2+ [cytosol]. t_Ca2+, no gene assigned.
- NH3 [boundary] ⇌ NH3 [cytosol]. t_NH3, no gene assigned.
- H2O [boundary] ⇌ H2O [cytosol]. t_H2O, no gene assigned.
- Biomass [boundary] ⇌ Biomass [cytosol]. t_Biomass, no gene assigned.
- Butyrate [boundary] ⇌ Butyrate [cytosol]. t_Butyrate, no gene assigned.
- D-Lactate [boundary] ⇌ D-Lactate [cytosol]. t_D-Lactate, no gene assigned.
- Ethanol [boundary] ⇌ Ethanol [cytosol]. t_Ethanol, no gene assigned.
- Formate [boundary] ⇌ Formate [cytosol]. t_Formate, no gene assigned.
- H2 [boundary] ⇌ H2 [cytosol]. t_H2, no gene assigned.
- Nitrite [boundary] ⇌ Nitrite [cytosol]. t_Nitrite, no gene assigned.
- Phosphate [boundary] ⇌ Phosphate [cytosol]. t_Phosphate, no gene assigned.
- Propionate [boundary] ⇌ Propionate [cytosol]. t_Propionate, no gene assigned.
- O2 [boundary] ⇌ O2 [cytosol]. t_O2, no gene assigned.
- D-Glucose [boundary] ⇌ D-Glucose [cytosol]. t_D-Glucose, no gene assigned.
- CO2 [boundary] ⇌ CO2 [cytosol]. t_CO2, no gene assigned.
- Acetate [boundary] ⇌ Acetate [cytosol]. t_Acetate, no gene assigned.
- Succinate [boundary] ⇌ Succinate [cytosol]. t_Succinate, no gene assigned.
- H2S [boundary] ⇌ H2S [cytosol]. t_H2S, no gene assigned.
- Fe2+ [boundary] ⇌ Fe2+ [cytosol]. t_Fe2, no gene assigned.
- fe3 [boundary] ⇌ fe3 [cytosol]. t_fe3, no gene assigned.
- Acetaldehyde [boundary] ⇌ Acetaldehyde [cytosol]. t_Acetaldehyde, no gene assigned.
- Adenosine [boundary] ⇌ Adenosine [cytosol]. t_Adenosine, no gene assigned.
- AMP [boundary] ⇌ AMP [cytosol]. t_AMP, no gene assigned.
- Amylotriose [boundary] ⇌ Amylotriose [cytosol]. t_Amylotriose, no gene assigned.
- BIOT [boundary] ⇌ BIOT [cytosol]. t_BIOT, no gene assigned.
- Choline [boundary] ⇌ Choline [cytosol]. t_Choline, no gene assigned.
- Cytidine [boundary] ⇌ Cytidine [cytosol]. t_Cytidine, no gene assigned.
- Cytosine [boundary] ⇌ Cytosine [cytosol]. t_Cytosine, no gene assigned.
- D-Alanine [boundary] ⇌ D-Alanine [cytosol]. t_DAlanine, no gene assigned.
- Deoxyadenosine [boundary] ⇌ Deoxyadenosine [cytosol]. t_Deoxyadenosine, no gene assigned.
- Deoxycytidine [boundary] ⇌ Deoxycytidine [cytosol]. t_Deoxycytidine, no gene assigned.
- Deoxyguanosine [boundary] ⇌ Deoxyguanosine [cytosol]. t_Deoxyguanosine, no gene assigned.
- Deoxyinosine [boundary] ⇌ Deoxyinosine [cytosol]. t_Deoxyinosine, no gene assigned.
- Deoxyuridine [boundary] ⇌ Deoxyuridine [cytosol]. t_Deoxyuridine, no gene assigned.
- D-Ribose [boundary] ⇌ D-Ribose [cytosol]. t_DRibose, no gene assigned.
- D-Serine [boundary] ⇌ D-Serine [cytosol]. t_DSerine, no gene assigned.
- Glycerol [boundary] ⇌ Glycerol [cytosol]. t_Glycerol, no gene assigned.
- GSH [boundary] ⇌ GSH [cytosol]. t_GSH, no gene assigned.
- Guanine [boundary] ⇌ Guanine [cytosol]. t_Guanine, no gene assigned.
- H2S2O3 [boundary] ⇌ H2S2O3 [cytosol]. t_H2S2O3, no gene assigned.
- Heme [boundary] ⇌ Heme [cytosol]. t_Heme, no gene assigned.
- Homocysteine [boundary] ⇌ Homocysteine [cytosol]. t_Homocysteine, no gene assigned.
- HYXN [boundary] ⇌ HYXN [cytosol]. t_HYXN, no gene assigned.
- Inosine [boundary] ⇌ Inosine [cytosol]. t_Inosine, no gene assigned.
- LACT [boundary] ⇌ LACT [cytosol]. t_LACT, no gene assigned.
- L-Alanine [boundary] ⇌ L-Alanine [cytosol]. t_LAlanine, no gene assigned.
- L-Arabinose [boundary] ⇌ L-Arabinose [cytosol]. t_LArabinose, no gene assigned.
- L-Arginine [boundary] ⇌ L-Arginine [cytosol]. t_LArginine, no gene assigned.
- L-Asparagine [boundary] ⇌ L-Asparagine [cytosol]. t_LAsparagine, no gene assigned.
- L-Aspartate [boundary] ⇌ L-Aspartate [cytosol]. t_LAspartate, no gene assigned.
- L-Cysteine [boundary] ⇌ L-Cysteine [cytosol]. t_LCysteine, no gene assigned.
- L-Glutamate [boundary] ⇌ L-Glutamate [cytosol]. t_LGlutamate, no gene assigned.
- L-Glutamine [boundary] ⇌ L-Glutamine [cytosol]. t_LGlutamine, no gene assigned.
- L-Histidine [boundary] ⇌ L-Histidine [cytosol]. t_LHistidine, no gene assigned.
- L-Inositol [boundary] ⇌ L-Inositol [cytosol]. t_LInositol, no gene assigned.
- L-Isoleucine [boundary] ⇌ L-Isoleucine [cytosol]. t_LIsoleucine, no gene assigned.
- L-Leucine [boundary] ⇌ L-Leucine [cytosol]. t_LLeucine, no gene assigned.
- L-Lysine [boundary] ⇌ L-Lysine [cytosol]. t_LLysine, no gene assigned.
- L-Methionine [boundary] ⇌ L-Methionine [cytosol]. t_LMethionine, no gene assigned.
- L-Phenylalanine [boundary] ⇌ L-Phenylalanine [cytosol]. t_LPhenylalanine, no gene assigned.
- L-Threonine [boundary] ⇌ L-Threonine [cytosol]. t_LThreonine, no gene assigned.
- L-Tryptophan [boundary] ⇌ L-Tryptophan [cytosol]. t_LTryptophan, no gene assigned.
- L-Tyrosine [boundary] ⇌ L-Tyrosine [cytosol]. t_LTyrosine, no gene assigned.
- L-Valine [boundary] ⇌ L-Valine [cytosol]. t_LValine, no gene assigned.
- Maltose [boundary] ⇌ Maltose [cytosol]. t_Maltose, no gene assigned.
- Niacin [boundary] ⇌ Niacin [cytosol]. t_Niacin, no gene assigned.
- Ornithine [boundary] ⇌ Ornithine [cytosol]. t_Ornithine, no gene assigned.
- PPi [boundary] ⇌ PPi [cytosol]. t_PPi, no gene assigned.
- Pyridoxol [boundary] ⇌ Pyridoxol [cytosol]. t_Pyridoxol, no gene assigned.
- XAN [boundary] ⇌ XAN [cytosol]. t_XAN, no gene assigned.
- 5'-Deoxyadenosine [boundary] ⇌ 5'-Deoxyadenosine [cytosol]. t_5Deoxyadenosine, no gene assigned.
- Acetoacetate [boundary] ⇌ Acetoacetate [cytosol]. t_Acetoacetate, no gene assigned.
- Calomide [boundary] ⇌ Calomide [cytosol]. t_Calomide, no gene assigned.
- Cbl [boundary] ⇌ Cbl [cytosol]. t_Cbl, no gene assigned.
- Citrate [boundary] ⇌ Citrate [cytosol]. t_Citrate, no gene assigned.
- Cys-Gly [boundary] ⇌ Cys-Gly [cytosol]. t_CysGly, no gene assigned.
- Dulcose [boundary] ⇌ Dulcose [cytosol]. t_Dulcose, no gene assigned.
- Glycine [boundary] ⇌ Glycine [cytosol]. t_Glycine, no gene assigned.
- Glycolaldehyde [boundary] ⇌ Glycolaldehyde [cytosol]. t_Glycolaldehyde, no gene assigned.
- L-Proline [boundary] ⇌ L-Proline [cytosol]. t_LProline, no gene assigned.
- Maltohexaose [boundary] ⇌ Maltohexaose [cytosol]. t_Maltohexaose, no gene assigned.
- Methanol [boundary] ⇌ Methanol [cytosol]. t_Methanol, no gene assigned.
- N-Acetyl-D-glucosamine [boundary] ⇌ N-Acetyl-D-glucosamine [cytosol]. t_NAcetylDglucosamine, no gene assigned.
- PM [boundary] ⇌ PM [cytosol]. t_PM, no gene assigned.
- Putrescine [boundary] ⇌ Putrescine [cytosol]. t_Putrescine, no gene assigned.
- Pyridoxal [boundary] ⇌ Pyridoxal [cytosol]. t_Pyridoxal, no gene assigned.
- Riboflavin [boundary] ⇌ Riboflavin [cytosol]. t_Riboflavin, no gene assigned.
- Salicin [boundary] ⇌ Salicin [cytosol]. t_Salicin, no gene assigned.
- Sorbitol [boundary] ⇌ Sorbitol [cytosol]. t_Sorbitol, no gene assigned.
- Spermidine [boundary] ⇌ Spermidine [cytosol]. t_Spermidine, no gene assigned.
- Sucrose [boundary] ⇌ Sucrose [cytosol]. t_Sucrose, no gene assigned.
- Taurine [boundary] ⇌ Taurine [cytosol]. t_Taurine, no gene assigned.
- Thiamin [boundary] ⇌ Thiamin [cytosol]. t_Thiamin, no gene assigned.
- Thyminose [boundary] ⇌ Thyminose [cytosol]. t_Thyminose, no gene assigned.
- TRHL [boundary] ⇌ TRHL [cytosol]. t_TRHL, no gene assigned.
- Uracil [boundary] ⇌ Uracil [cytosol]. t_Uracil, no gene assigned.
- Uridine [boundary] ⇌ Uridine [cytosol]. t_Uridine, no gene assigned.
- Ursin [boundary] ⇌ Ursin [cytosol]. t_Ursin, no gene assigned.
- Mn2+ [boundary] ⇌ Mn2+ [cytosol]. t_Mn2+, no gene assigned.
- Fumarate [boundary] ⇌ Fumarate [cytosol]. t_Fumarate, no gene assigned.
- Oxidized glutathione [boundary] ⇌ Oxidized glutathione [cytosol]. t_Oxidized glutathione, no gene assigned.
- Adenine [boundary] ⇌ Adenine [cytosol]. t_Adenine, no gene assigned.
- Nicotinamide [boundary] ⇌ Nicotinamide [cytosol]. t_Nicotinamide, no gene assigned.
- Co2+ [boundary] ⇌ Co2+ [cytosol]. t_Co2+, no gene assigned.
- D-Glutamate [boundary] ⇌ D-Glutamate [cytosol]. t_D-Glutamate, no gene assigned.
- Nitrate [boundary] ⇌ Nitrate [cytosol]. t_Nitrate, no gene assigned.
- Chorismate [boundary] ⇌ Chorismate [cytosol]. t_Chorismate, no gene assigned.
- Folate [boundary] ⇌ Folate [cytosol]. t_Folate, no gene assigned.
- N-Acetyl-D-mannosamine [boundary] ⇌ N-Acetyl-D-mannosamine [cytosol]. t_N-Acetyl-D-mannosamine, no gene assigned.
- Siroheme [boundary] ⇌ Siroheme [cytosol]. t_Siroheme, no gene assigned.
- Menaquinone 7 [boundary] ⇌ Menaquinone 7 [cytosol]. t_Menaquinone 7, no gene assigned.
- NADH [cytosol] + 5 H+ [cytosol] + Menaquinone 7 [cytosol] → NAD [cytosol] + mql7 [cytosol] + 4 H+ [extracellularC]. NADH dehydrogenase (menaquinone-7 & 4 protons) (EC 1.6.5.3), no gene assigned.
- NADH [cytosol] + 3 H+ [cytosol] + Menaquinone 7 [cytosol] → NAD [cytosol] + mql7 [cytosol] + 2 H+ [extracellularC]. NADH dehydrogenase (Menaquinone 7 & 2 protons), no gene assigned.
- 2-Demethylmenaquinone 8 [boundary] ⇌ 2-Demethylmenaquinone 8 [cytosol]. t_2-Demethylmenaquinone 8, no gene assigned.
- NADH [cytosol] + 2-Demethylmenaquinone 8 [cytosol] + H+ [extracellularC] → NAD [cytosol] + 2-Demethylmenaquinol 8 [cytosol]. NADH dehydrogenase (demethylmenaquinone-8 & 3 protons) (periplasm) (EC 1.6.5.3), no gene assigned.
- NADH [cytosol] + 3.8 H+ [cytosol] + 2-Demethylmenaquinone 8 [cytosol] → NAD [cytosol] + 2-Demethylmenaquinol 8 [cytosol] + 2.8 H+ [extracellularC]. NADH dehydrogenase (demethylmenaquinone-8 & 2.8 protons) (EC 1.6.5.3), no gene assigned.
- Menaquinone 8 [boundary] ⇌ Menaquinone 8 [cytosol]. t_Menaquinone 8, no gene assigned.
- NADH [cytosol] + 4 H+ [cytosol] + Menaquinone 8 [cytosol] → NAD [cytosol] + Menaquinol 8 [cytosol] + 3 H+ [extracellularC]. NADH dehydrogenase (menaquinone-8 & 3 protons) (periplasm) (EC 1.6.5.3), no gene assigned.
- NADH [cytosol] + 3 H+ [cytosol] + Menaquinone 8 [cytosol] → NAD [cytosol] + Menaquinol 8 [cytosol] + 2 H+ [extracellularC]. NADH dehydrogenase (menaquinone-8 & 2 protons) (EC 1.6.5.3), no gene assigned.
- Ubiquinone-8 [boundary] ⇌ Ubiquinone-8 [cytosol]. t_Ubiquinone-8, no gene assigned.
- 2-Oxobutyrate [boundary] ⇌ 2-Oxobutyrate [cytosol]. t_2-Oxobutyrate, no gene assigned.
- 3MOP [boundary] ⇌ 3MOP [cytosol]. t_3MOP, no gene assigned.
- ABEE [boundary] ⇌ ABEE [cytosol]. t_ABEE, no gene assigned.
- Neu5Ac [boundary] ⇌ Neu5Ac [cytosol]. t_Neu5Ac, no gene assigned.
- Glycerol-3-phosphate [boundary] ⇌ Glycerol-3-phosphate [cytosol]. t_Glycerol-3-phosphate, no gene assigned.
- H+ [boundary] ⇌ H+ [cytosol]. t_H+, no gene assigned.
- indol [boundary] ⇌ indol [cytosol]. t_indol, no gene assigned.
- Nicotinamide ribonucleotide [boundary] ⇌ Nicotinamide ribonucleotide [cytosol]. t_Nicotinamide ribonucleotide, no gene assigned.
- PAN [boundary] ⇌ PAN [cytosol]. t_PAN, no gene assigned.
- Pyridoxal phosphate [boundary] ⇌ Pyridoxal phosphate [cytosol]. t_Pyridoxal phosphate, no gene assigned.
- Zn2+ [boundary] ⇌ Zn2+ [cytosol]. t_Zn2+, no gene assigned.
- 1,2-Diacyl-sn-glycerol dioctadecanoyl [boundary] ⇌ 1,2-Diacyl-sn-glycerol dioctadecanoyl [cytosol]. t_1,2-Diacyl-sn-glycerol dioctadecanoyl, no gene assigned.
- meso-2,6-Diaminopimelate [boundary] ⇌ meso-2,6-Diaminopimelate [cytosol]. t_meso-2,6-Diaminopimelate, no gene assigned.
- L-Serine [boundary] ⇌ L-Serine [cytosol]. t_L-Serine, no gene assigned.
- D-Fructose [boundary] ⇌ D-Fructose [cytosol]. t_D-Fructose, no gene assigned.
- D-Mannose [boundary] ⇌ D-Mannose [cytosol]. t_D-Mannose, no gene assigned.
- beta D-Galactose [boundary] ⇌ beta D-Galactose [cytosol]. t_beta D-Galactose, no gene assigned.
- L-Fucose [boundary] ⇌ L-Fucose [cytosol]. t_L-Fucose, no gene assigned.
- Arabinan [boundary] ⇌ Arabinan [cytosol]. t_Arabinan, no gene assigned.
- Starch [boundary] ⇌ Starch [cytosol]. t_Starch, no gene assigned.
- octanoate [boundary] ⇌ octanoate [cytosol]. t_octanoate, no gene assigned.
- Melibiose [boundary] ⇌ Melibiose [cytosol]. t_Melibiose, no gene assigned.
- Amylose [boundary] ⇌ Amylose [cytosol]. t_Amylose, no gene assigned.
- Melitose [boundary] ⇌ Melitose [cytosol]. t_Raffinose_Melitose, no gene assigned.
- Isovaleric acid [boundary] ⇌ Isovaleric acid [cytosol]. t_Isovaleric_acid, no gene assigned.
- H2O2 [boundary] ⇌ H2O2 [cytosol]. t_H2O2, no gene assigned.
- NADH [cytosol] + 4 H+ [cytosol] + Ubiquinone-8 [cytosol] → NAD [cytosol] + Ubiquinol-8 [cytosol] + 3 H+ [extracellularC]. NADH dehydrogenase (ubiquinone-8 & 3 protons) (periplasm) (EC 1.6.5.3), no gene assigned.
- QH2 [cytosol] → Q [cytosol] + 2 H+ [extracellularC]. NADH:ubiquinone oxidoreductase (EC 1.6.5.3, 1.6.99.3), no gene assigned.
- NADH [cytosol] + 5 H+ [cytosol] + Ubiquinone-8 [cytosol] → NAD [cytosol] + Ubiquinol-8 [cytosol] + 4 H+ [extracellularC]. NADH dehydrogenase (ubiquinone-8 & 4 protons) (EC 1.6.5.3), no gene assigned.
- NADH [cytosol] + 5 H+ [cytosol] + methylmenaquinone 7 [cytosol] → NAD [cytosol] + methymenaquinol 7 [cytosol] + 4 H+ [extracellularC]. NADH dehydrogenase (methylmenaquinone-7 & 4 protons) (EC 1.6.5.3), no gene assigned.
- NADH [cytosol] + 4.5 H+ [cytosol] + Ubiquinone-8 [cytosol] → NAD [cytosol] + Ubiquinol-8 [cytosol] + 3.5 H+ [extracellularC]. NADH dehydrogenase (ubiquinone-8 & 3.5 protons) (EC 1.6.5.3), no gene assigned.
- Sulfite [boundary] ⇌ Sulfite [cytosol]. t_Sulfite, no gene assigned.